Protein biosynthesis > ribosome biogenesis > small ribosomal subunit (SSU) > SSU proteome > associated component RACK1
Allium sativum, MapMan bin assignment (PLAZA 5.0)

Identifier: 17.1.3.1.33
Parent bin: Protein biosynthesis > ribosome biogenesis > small ribosomal subunit (SSU) > SSU proteome

Genes assigned to this bin (3):
- Asa3G03578
- Asa2G03144
- Asa4G06005
